UMP biosynthesis via de novo pathway in Colletotrichum nymphaeae SA-01

Class: Pyrimidine metabolism. Proteins placed by automatic annotation (unreviewed entries).

Sub-pathway: (S)-dihydroorotate from bicarbonate
Step 2 of 3: aspartate carbamoyltransferase (EC 2.1.3.2); carbamoyl-phosphate synthase (glutamine-hydrolyzing) (EC 6.3.5.5); carbamoyl-phosphate synthase (ammonia) (EC 6.3.4.16); glutaminase (EC 3.5.1.2). Genes: CNYM01_03115 (A0A135SX85)
  carbamoyl phosphate + L-aspartate = N-carbamoyl-L-aspartate + phosphate + H(+) [RHEA:20013]
  hydrogencarbonate + L-glutamine + 2 ATP + H2O = carbamoyl phosphate + L-glutamate + 2 ADP + phosphate + 2 H(+) [RHEA:18633]
  hydrogencarbonate + NH4(+) + 2 ATP = carbamoyl phosphate + 2 ADP + phosphate + 2 H(+) [RHEA:18029]
  L-glutamine + H2O = L-glutamate + NH4(+) [RHEA:15889]

Sub-pathway: UMP from orotate
Step 1 of 2: orotate phosphoribosyltransferase (EC 2.4.2.10). Genes: CNYM01_11948 (A0A135UX94)
  orotidine 5'-phosphate + diphosphate = orotate + 5-phospho-alpha-D-ribose 1-diphosphate [RHEA:10380]

Not placed at a step:
Member: dihydroorotate oxidase (fumarate) (EC 1.3.98.1). Genes: CNYM01_01914 (A0A135TT76)
  (S)-dihydroorotate + fumarate = orotate + succinate [RHEA:30059]
Other members. Genes: CNYM01_07580 (A0A135TKM8), CNYM01_07411 (A0A135TVQ5)
